GMP biosynthesis in Gluconacetobacter liquefaciens

Class: Purine metabolism. Proteins placed by automatic annotation (unreviewed entries).

Sub-pathway: GMP from XMP (L-Gln route)
Step 1 of 1: GMP synthase (glutamine-hydrolyzing) (EC 6.3.5.2). Genes: guaA (C7453_107121, A0A370G028)
  XMP + L-glutamine + ATP + H2O = GMP + L-glutamate + AMP + diphosphate + 2 H(+) [RHEA:11680]
